One subsystem of EMBL GEMs Rhodanobacter fulvus Jip2, a genome-scale metabolic model of Rhodanobacter fulvus Jip2: 31 reactions and 33 genes.
The model file names no subsystems; reactions are grouped by the subsystem or pathway that their identifiers have in BiGG, VMH, KEGG or MetaCyc, so a group may be only a fragment of its pathway.

1. Arsenate reductase, EC 1.20.4.1
   Arsenate + 2 Reduced glutathione -> Arsenite + Oxidized glutathione + H2O  (cytosol)
   Genes: WP_007081857.1

2. Calcium / sodium antiporter (1:1)
   Calcium [cytosol] + Sodium [periplasm] <-> Sodium [cytosol] + Calcium [periplasm]
   Genes: WP_007080700.1

3. Chloride transport out via proton antiport (2:1) (periplasm)
   H+ [cytosol] + 2 Chloride [periplasm] -> 2 Chloride [cytosol] + H+ [periplasm]
   Genes: WP_007082023.1

4. Cobalt (Co+2) transport out via proton antiport (periplasm)
   Co2+ [cytosol] + H+ [periplasm] -> H+ [cytosol] + Co2+ [periplasm]
   Genes: WP_007080857.1 or WP_007080968.1 or WP_007082796.1

5. Cuprous Oxidase (Cu+1), EC 1.16.3
   4 Cu+ + 4 H+ + O2 -> 4 Cu2+ + 2 H2O  (periplasm)
   Genes: WP_007080838.1 or WP_007082466.1

6. Copper transport in via permease (no H+)
   Cu2+ [periplasm] -> Cu2+ [cytosol]

7. Copper (Cu+2) ABC transporter (periplasm), EC 3.6.3.4
   ATP [cytosol] + Cu2+ [cytosol] + H2O [cytosol] -> ADP [cytosol] + H+ [cytosol] + Phosphate [cytosol] + Cu2+ [periplasm]
   Genes: WP_050982393.1

8. Fe-enterobactin transport via ABC system (periplasm), EC 3.6.3.34
   ATP [cytosol] + H2O [cytosol] + Fe-enterobactin [periplasm] -> ADP [cytosol] + Fe-enterobactin [cytosol] + H+ [cytosol] + Phosphate [cytosol]

9. Fe-enterobactin reduction (Fe(III)-unloading)
   2 Fe-enterobactin + Reduced FMN -> 2 Enterochelin + 2 Fe2+ + FMN + 2 H+  (cytosol)

10. Iron (Fe+2) transport out via proton antiport (periplasm)
   Fe2+ [cytosol] + H+ [periplasm] -> H+ [cytosol] + Fe2+ [periplasm]
   Genes: WP_007080968.1

11. Ferroxidase, EC 1.16.3.1
   4 Fe2+ + 4 H+ + O2 -> 4 Fe3+ + 2 H2O  (periplasm)
   Genes: WP_007080838.1 or WP_007082466.1

12. Enterochelin transport (secretion periplasm)
   Enterochelin [periplasm] + H+ [periplasm] -> H+ [cytosol] + Enterochelin [extracellular space]
   Genes: WP_007081097.1 or WP_007082688.1

13. Magnesium (Mg+2) ABC transporter (ubtake, periplasm), EC 3.6.3.2
   ATP [cytosol] + H2O [cytosol] + Magnesium [periplasm] -> ADP [cytosol] + H+ [cytosol] + Magnesium [cytosol] + Phosphate [cytosol]
   Genes: WP_007080411.1 or WP_007081107.1 or WP_007081645.1 or WP_007082764.1

14. Manganese (Mn+2) transport out via proton antiport (periplasm)
   Mn2+ [cytosol] + H+ [periplasm] -> H+ [cytosol] + Mn2+ [periplasm]
   Genes: WP_007080857.1 or WP_007080968.1 or WP_007082796.1

15. Molybdate transport via ABC system (periplasm), EC 3.6.3.29
   ATP [cytosol] + H2O [cytosol] + Molybdate [periplasm] -> ADP [cytosol] + H+ [cytosol] + Molybdate [cytosol] + Phosphate [cytosol]
   Genes: WP_007080544.1 and WP_007080545.1 and WP_007080546.1 and WP_007080547.1

16. Sodium transport out via proton antiport (cytoplasm to periplasm)
   Sodium [cytosol] + H+ [periplasm] -> H+ [cytosol] + Sodium [periplasm]
   Genes: WP_007081318.1 or WP_007081881.1 or WP_007082521.1 or WP_040669937.1

17. Ammonia reversible transport (periplasm)
   Ammonium [periplasm] <-> Ammonium [cytosol]
   Genes: WP_007082880.1 (can also be spontaneous)

18. Nitrite transport in via proton symport, reversible (periplasm)
   H+ [periplasm] + Nitrite [periplasm] <-> H+ [cytosol] + Nitrite [cytosol]
   Genes: WP_007079783.1

19. NO transport (diffusion)
   Nitric oxide [periplasm] <-> Nitric oxide [cytosol]
   Genes: none (spontaneous)

20. O2 transport via diffusion (periplasm)
   O2 [periplasm] <-> O2 [cytosol]
   Genes: none (spontaneous)

21. Phosphate reversible transport via symport (periplasm)
   H+ [periplasm] + Phosphate [periplasm] <-> H+ [cytosol] + Phosphate [cytosol]
   Genes: WP_007082580.1

22. Phosphate transport via ABC system (uptake, periplasm), EC 3.6.3.27
   ATP [cytosol] + H2O [cytosol] + Phosphate [periplasm] -> ADP [cytosol] + H+ [cytosol] + 2 Phosphate [cytosol]
   Genes: WP_007082685.1 and WP_007082686.1 and WP_007082687.1 and WP_007082688.1

23. Sulfate transport via ABC system (periplasm), EC 3.6.3.25
   ATP [cytosol] + H2O [cytosol] + Sulfate [periplasm] -> ADP [cytosol] + H+ [cytosol] + Phosphate [cytosol] + Sulfate [cytosol]
   Genes: (WP_007080415.1 and WP_007080545.1 and WP_007080546.1 and WP_007080547.1) or (WP_007080544.1 and WP_007080545.1 and WP_007080546.1 and WP_007080547.1)

24. Thiosulfate transport via ABC system (periplasm), EC 3.6.3.25
   ATP [cytosol] + H2O [cytosol] + Thiosulfate [periplasm] -> ADP [cytosol] + H+ [cytosol] + Phosphate [cytosol] + Thiosulfate [cytosol]
   Genes: (WP_007080415.1 and WP_007080545.1 and WP_007080546.1 and WP_007080547.1) or (WP_007080544.1 and WP_007080545.1 and WP_007080546.1 and WP_007080547.1)

25. Zinc (Zn+2) transport out via proton antiport (periplasm)
   Zinc [cytosol] + H+ [periplasm] -> H+ [cytosol] + Zinc [periplasm]
   Genes: WP_007080857.1 or WP_007080968.1 or WP_007082796.1

26. Cadmium (Cd+2) transport out via proton antiport (periplasm)
   Cadmium [cytosol] + H+ [periplasm] -> H+ [cytosol] + Cadmium [periplasm]
   Genes: WP_007080857.1 or WP_007080968.1 or WP_007082796.1

27. Cadmium (+2) transport in via permease (no H+)
   Cadmium [periplasm] -> Cadmium [cytosol]

28. Potassium transport in via proton symport (periplasm)
   H+ [periplasm] + Potassium [periplasm] -> H+ [cytosol] + Potassium [cytosol]
   Genes: WP_007080170.1

29. Potassium transport out via proton antiport (periplasm)
   Potassium [cytosol] + H+ [periplasm] -> H+ [cytosol] + Potassium [periplasm]
   Genes: WP_007082738.1 or WP_040669937.1 or WP_040670589.1

30. Nickle (Ni+2) transport out via proton antiport (periplasm)
   Nickel [cytosol] + H+ [periplasm] -> H+ [cytosol] + Nickel [periplasm]
   Genes: WP_007080857.1 or WP_007080968.1 or WP_007082796.1

31. Nickel transport via ABC system (uptake, periplasm), EC 3.6.3.24
   ATP [cytosol] + H2O [cytosol] + Nickel [periplasm] -> ADP [cytosol] + H+ [cytosol] + Nickel [cytosol] + Phosphate [cytosol]
   Genes: WP_007081645.1

Subsystem: Inorganic Ion Transport and Metabolism